EMBL GEMs Methylocapsa aurea KYG T: Tyrosine, Tryptophan, and Phenylalanine Metabolism
Organism: Methylocapsa aurea KYG T
19 reactions and 23 genes.
The model file names no subsystems; reactions are grouped by the subsystem or pathway that their identifiers have in BiGG, VMH, KEGG or MetaCyc, so a group may be only a fragment of its pathway.

reaction | equation | compartment | EC | gene rule | PMID
3-deoxy-D-arabino-heptulosonate 7-phosphate synthetase | D-Erythrose 4-phosphate + H2O + Phosphoenolpyruvate -> 2-Dehydro-3-deoxy-D-arabino-heptonate 7-phosphate + Phosphate | cytosol | 2.5.1.54 | WP_036257171.1 | -
3-dehydroquinate synthase | 2-Dehydro-3-deoxy-D-arabino-heptonate 7-phosphate -> 3-Dehydroquinate + Phosphate | cytosol | 4.2.3.4 | WP_084572729.1 | -
3-dehydroquinate dehydratase, irreversible | 3-Dehydroquinate -> 3-Dehydroshikimate + H2O | cytosol | 4.2.1.10 | WP_036257639.1 or WP_036258039.1 | -
Shikimate dehydrogenase | 3-Dehydroshikimate + H+ + NADPH <-> NADP+ + Shikimate | cytosol | 1.1.1.282 | WP_036260745.1 | -
Shikimate kinase | ATP + Shikimate -> ADP + H+ + Shikimate 5-phosphate | cytosol | 2.7.1.71 | - | -
3-phosphoshikimate 1-carboxyvinyltransferase | Phosphoenolpyruvate + Shikimate 5-phosphate <-> 5-O-(1-Carboxyvinyl)-3-phosphoshikimate + Phosphate | cytosol | 2.5.1.19 | WP_036257937.1 | -
Chorismate synthase | 5-O-(1-Carboxyvinyl)-3-phosphoshikimate -> Chorismate + Phosphate | cytosol | 4.2.3.5 | WP_036257516.1 | -
Anthranilate synthase | Chorismate + L-Glutamine -> Anthranilate + L-Glutamate + H+ + Pyruvate | cytosol | 4.1.3.27 | WP_036264329.1 or (WP_036257365.1 and WP_036258003.1) or (WP_036257365.1 and WP_036264329.1) | -
Anthranilate phosphoribosyltransferase | Anthranilate + 5-Phospho-alpha-D-ribose 1-diphosphate -> Diphosphate + N-(5-Phospho-D-ribosyl)anthranilate | cytosol | 2.4.2.18 | WP_036257363.1 or WP_036264329.1 | -
Phosphoribosylanthranilate isomerase (irreversible) | N-(5-Phospho-D-ribosyl)anthranilate -> 1-(2-Carboxyphenylamino)-1-deoxy-D-ribulose 5-phosphate | cytosol | 5.3.1.24 | WP_036257184.1 or WP_036264313.1 | -
Indole-3-glycerol-phosphate synthase | 1-(2-Carboxyphenylamino)-1-deoxy-D-ribulose 5-phosphate + H+ -> C'-(3-Indolyl)-glycerol 3-phosphate + CO2 + H2O | cytosol | 4.1.1.48 | WP_036257362.1 or WP_036257533.1 | -
Tryptophan synthase (indoleglycerol phosphate) | C'-(3-Indolyl)-glycerol 3-phosphate + L-Serine -> Glyceraldehyde 3-phosphate + H2O + L-Tryptophan | cytosol | 4.2.1.20 | WP_036257185.1 and WP_084573024.1 | -
Tryptophan synthase (indoleglycerol phosphate) | C'-(3-Indolyl)-glycerol 3-phosphate -> Glyceraldehyde 3-phosphate + Indole | cytosol | 4.2.1.20 | WP_084573024.1 | -
Tryptophan synthase (indole) | Indole + L-Serine -> H2O + L-Tryptophan | cytosol | 4.2.1.20 | WP_036257185.1 | -
Phenylalanine transaminase | 2-Oxoglutarate + L-Phenylalanine <-> L-Glutamate + Phenylpyruvate | cytosol | 2.6.1.9 | WP_036260937.1 or WP_036261431.1 or WP_036263650.1 | -
Tyrosine transaminase | 2-Oxoglutarate + L-Tyrosine <-> 3-(4-Hydroxyphenyl)pyruvate + L-Glutamate | cytosol | 2.6.1.1, 2.6.1.5, 2.6.1.57 | WP_036260937.1 or WP_036261431.1 | -
Chorismate mutase | Chorismate -> Prephenate | cytosol | 5.4.99.5 | - | -
Prephenate dehydrogenase | NAD+ + Prephenate -> 3-(4-Hydroxyphenyl)pyruvate + CO2 + NADH | cytosol | 1.3.1.12 | WP_036257937.1 or WP_036260938.1 | -
Prephenate dehydratase | H+ + Prephenate -> CO2 + H2O + Phenylpyruvate | cytosol | 4.2.1.91 | WP_036262398.1 or WP_084572759.1 | -